Lysosome - Xanthomonas indica
KEGG pathway xin04142
Organism: Xanthomonas indica (Prokaryotes > Bacteria > other Gammaproteobacteria > Xanthomonas)
The steps and any description are KEGG's general ones. This genome's genes are matched to them by orthology.
Only part of this genome's gene assignments is listed here.
Class: Cellular Processes > Transport and catabolism

Genes
  Q7W82_17295: alpha-L-fucosidase [K01206; EC 3.2.1.51]
